One subsystem of EMBL GEMs Sulfurihydrogenibium subterraneum DSM 15120, a genome-scale metabolic model of Sulfurihydrogenibium subterraneum DSM 15120: 12 reactions and 7 genes.
The model file names no subsystems; reactions are grouped by the subsystem or pathway that their identifiers have in BiGG, VMH, KEGG or MetaCyc, so a group may be only a fragment of its pathway.

- ATP + Formate + 5,6,7,8-Tetrahydrofolate => 10-Formyltetrahydrofolate + ADP + Phosphate in the cytosol. Formate-tetrahydrofolate ligase (EC 6.3.4.3), encoded by WP_028950237.1.
- H2O + 5,10-Methenyltetrahydrofolate <=> 10-Formyltetrahydrofolate + H+ in the cytosol. Methenyltetrahydrofolate cyclohydrolase (EC 3.5.4.9), encoded by WP_028950237.1.
- Glycolaldehyde + H2O + Nicotinamide adenine dinucleotide => Glycolate + 2 H+ + Nicotinamide adenine dinucleotide - reduced in the cytosol. Glycolaldehyde dehydrogenase (EC 1.2.1.21), encoded by WP_028950880.1.
- ATP + 2 Amino 4 hydroxy 6 hydroxymethyl 7 8 dihydropteridine => AMP + H+ + 2 Amino 4 hydroxy 6 hydroxymethyl 7 8 dihydropteridine diphosphate in the cytosol. 2-amino-4-hydroxy-6-hydroxymethyldihydropteridine diphosphokinase, encoded by WP_028951284.1.
- 4-Aminobenzoate + 2 Amino 4 hydroxy 6 hydroxymethyl 7 8 dihydropteridine diphosphate => Dihydropteroate + Diphosphate in the cytosol. Dihydropteroate synthase (EC 2.5.1.15), encoded by WP_028950347.1.
- 5,10-Methylenetetrahydrofolate + Nicotinamide adenine dinucleotide phosphate <=> 5,10-Methenyltetrahydrofolate + Nicotinamide adenine dinucleotide phosphate - reduced in the cytosol. Methylenetetrahydrofolate dehydrogenase (NADP) (EC 1.5.1.5), encoded by WP_028950237.1.
- H2O + 5,10-Methenyltetrahydrofolate => 5-Formyltetrahydrofolate + H+ in the cytosol. Tetrahydrofolate aminomethyltransferase (EC 2.1.2.10), encoded by WP_028950481.1.
- 5-Formyltetrahydrofolate + ATP => ADP + 5,10-Methenyltetrahydrofolate + Phosphate in the cytosol. 5 formethyltetrahydrofolate cyclo ligase (EC 6.3.3.2), encoded by WP_028950202.1.
- 5,10-Methylenetetrahydrofolate + Nicotinamide adenine dinucleotide => 5,10-Methenyltetrahydrofolate + Nicotinamide adenine dinucleotide - reduced in the cytosol. Methylenetetrahydrofolate dehydrogenase  NAD (EC 1.5.1.15), encoded by WP_028950237.1.
- 2 H+ + 5,10-Methylenetetrahydrofolate + Nicotinamide adenine dinucleotide - reduced => 5-Methyltetrahydrofolate + Nicotinamide adenine dinucleotide in the cytosol. 5,10-methylenetetrahydrofolate reductase (NADH) (EC 1.5.1.20), encoded by WP_028949918.1.
- H+ + 5,10-Methylenetetrahydrofolate + Nicotinamide adenine dinucleotide - reduced => 5-Methyltetrahydrofolate + Nicotinamide adenine dinucleotide in the cytosol. 5,10-methylenetetrahydrofolate reductase (NADH) (EC 1.5.1.20), encoded by WP_028949918.1.
- 2 H+ + 5,10-Methylenetetrahydrofolate + Nicotinamide adenine dinucleotide phosphate - reduced => 5-Methyltetrahydrofolate + Nicotinamide adenine dinucleotide phosphate in the cytosol. 5 10 methylenetetrahydrofolatereductase  NADPH (EC 1.5.1.20), encoded by WP_028949918.1.

Subsystem: Folate Metabolism